EMBL GEMs Alkalitalea saponilacus SC BZ SP2: Lipids
Organism: Alkalitalea saponilacus SC BZ SP2
3 reactions and 4 genes.
The model file names no subsystems; reactions are grouped by the subsystem or pathway that their identifiers have in BiGG, VMH, KEGG or MetaCyc, so a group may be only a fragment of its pathway.

1. Acetyl CoA C acyltransferase  decanoyl CoA, EC 2.3.1.16
   Acetyl-CoA + Decanoyl CoA ⇌ 3-Oxododecanoyl-CoA + Coenzyme A  (cytosol)

2. Acyl CoA dehydrogenase  decanoyl CoA, EC 1.1.1, 1.3.99.3
   Nicotinamide adenine dinucleotide + Decanoyl CoA ⇌ Trans-Dec-2-enoyl-CoA + H+ + Nicotinamide adenine dinucleotide - reduced  (cytosol)
   Genes: WP_079558773.1 or WP_079559049.1

3. B-ketoacyl synthetase (n-C14:0), EC 2.3.1.41
   Acetyl-CoA + 17 H+ + 6 Malonyl-CoA + 12 Nicotinamide adenine dinucleotide phosphate - reduced → 6 CO2 + 7 Coenzyme A + 5 H2O + 12 Nicotinamide adenine dinucleotide phosphate + Tetradecanoate (n-C14:0)  (cytosol)
   Genes: WP_079556387.1 and WP_079558850.1